# Biotin metabolism - Echinococcus granulosus (hydatid tapeworm)
KEGG pathway egl00780
Organism: Echinococcus granulosus (hydatid tapeworm) (Eukaryotes > Animals > other Protostomes > Flatworms)
Derived from the reference map by orthology, which does not show that the pathway is active here.
Only part of this genome's gene assignments is listed here.
Class: Metabolism > Metabolism of cofactors and vitamins

Reactions
Malonyl-[acp] methyl ester => 3-Ketoglutaryl-[acp] methyl ester. Malonyl-[acp] methyl ester + Malonyl-[acyl-carrier protein] <=> 3-Ketoglutaryl-[acp] methyl ester + CO2 + Acyl-carrier protein (R10115, EC 2.3.1.179). Catalysed by 3-oxoacyl-[acyl-carrier-protein] synthase II: EGR_01443.
Glutaryl-[acp] methyl ester => 3-Ketopimeloyl-[acp] methyl ester. Glutaryl-[acp] methyl ester + Malonyl-[acyl-carrier protein] <=> 3-Ketopimeloyl-[acp] methyl ester + CO2 + Acyl-carrier protein (R10119, EC 2.3.1.179). Catalysed by 3-oxoacyl-[acyl-carrier-protein] synthase II: EGR_01443.
Biotin => Biotinyl-5'-AMP. ATP + Biotin <=> Diphosphate + Biotinyl-5'-AMP (R01074, EC 6.3.4.10, 6.3.4.11, 6.3.4.15, 6.3.4.9). Catalysed by biotin---protein ligase: EGR_07298.
Biotinyl-5'-AMP => Holo-[carboxylase]. Biotinyl-5'-AMP + Apo-[carboxylase] <=> AMP + Holo-[carboxylase] (R05145, EC 6.3.4.10, 6.3.4.11, 6.3.4.15, 6.3.4.9). Catalysed by biotin---protein ligase: EGR_07298.
